Organism: Calamus simplicifolius
Source: MapMan bin assignment (PLAZA 5.0)

Genes assigned to this bin (4):
CALSI_Maker00019213, CALSI_Maker00022637, CALSI_Maker00034192, CALSI_Maker00038277

MapMan bin: Photosynthesis > photophosphorylation > chlororespiration > NADH dehydrogenase-like (NDH) complex > subcomplex A > component NdhM
Identifier: 1.1.8.1.2.6
Parent bin: Photosynthesis > photophosphorylation > chlororespiration > NADH dehydrogenase-like (NDH) complex > subcomplex A
